7,8-dihydroneopterin triphosphate biosynthesis in Cyclobacterium qasimii

Class: Cofactor biosynthesis. Proteins placed by automatic annotation (unreviewed entries).

Sub-pathway: 7,8-dihydroneopterin triphosphate from GTP
Step 1 of 1: GTP cyclohydrolase I (EC 3.5.4.16). Genes: folE2 (CQA01_39050, A0A512CGL4)
  GTP + H2O = 7,8-dihydroneopterin 3'-triphosphate + formate + H(+) [RHEA:17473]
